Unassigned in Staphylococcus succinus SNUC 1280
Subsystem of AGORA2 Staphylococcus succinus SNUC 1280, a genome-scale metabolic model of Staphylococcus succinus SNUC 1280, version 2.01. It holds 5 reactions and 4 genes.

1. Propanoate:CoA ligase (AMP-forming) irreversible (r0318i)
   ATP + H+ + Propionate -> Propinol adenylate + Diphosphate  (cytosol)
   Genes: BU060_RS07015

2. Propinol Adenylate:Coa Ligase (AMP-Forming) Ec:6.2.1.17 Ec:6.2.1.1 (r0220)
   Propinol adenylate + CoA <-> AMP + H+ + Propanoyl-CoA  (cytosol)
   Genes: BU060_RS07015
   MetaNetX MNXR5630

3. ATP:(R)-Glycerate 3-Phosphotransferase Ec:2.7.1.31 (r0339)
   ATP + D-glycerate -> 3-Phospho-D-glycerate + ADP + H+  (cytosol)
   Genes: BU060_RS05820 or BU060_RS09550
   MetaNetX MNXR2756

4. Isocitrate:NADP+ Oxidoreductase (Decarboxylating) Ec:1.1.1.42 (r0422)
   Isocitrate + NADP+ <-> oxalatosuccinate(3-) + H+ + NADPH  (cytosol)
   Genes: BU060_RS04695
   KEGG R01899; MetaNetX MNXR105340

5. Oxalosuccinate:NADP+ Oxidoreductase (Decarboxylating) Ec:1.1.1.42 (r0082)
   oxalatosuccinate(3-) + H+ -> 2-Oxoglutarate + CO2  (cytosol)
   Genes: BU060_RS04695
   KEGG R00268; MetaNetX MNXR105305